Removal of superoxide radicals

Organism: Nelumbo nucifera
Source: Plant Reactome R-NNU-1119403

Inferred computationally, by protein orthology, from the curated rice pathway; names of forms and residue numbers follow that pathway's proteins.

Part of: Reactive oxygen species (ROS) homeostasis

Steps (the source gives no order):

(1) Superoxide dismutase cytosol
Reaction: H+ + O2.- → O2 + H2O2
Location: cytosol
Catalysed by: Homologues of copper/zinc superoxide dismutase, superoxide dismutase copper chaperone activity
Where:
  O2.- = superoxide
  Homologues of copper/zinc superoxide dismutase = any of NNU_16959-RA, NNU_23241-RA, NNU_03014-RA
Follows, from another pathway: RBOHs generate superoxide from oxygen in plasma membrane (in Generation of superoxide radicals)

(2) Superoxide dismutase mt
Reaction: H+ + O2.- → O2 + H2O2
Location: mitochondrial matrix
Catalysed by: NNU_23600-RA [mitochondrion]
Follows, from another pathway: RBOHs generate superoxide from oxygen during respiration in the mitochondria (in Generation of superoxide radicals)

(3) Superoxide dismutase plastid
Reaction: 2 H+ [plastid stroma] + O2.- [plastid stroma] → H2O2 [plastid stroma] + O2 [plastid]
Catalysed by: SOD/SODCC [plastid], superoxide dismutase activity (EC 1.15.1.1)
Where:
  SOD/SODCC = any of Homologues of superoxide dismutase, Homologues of copper/zinc superoxide dismutase
  Homologues of superoxide dismutase = any of NNU_03263-RA, NNU_00358-RA
Follows, from another pathway: RBOH generate superoxide from oxygen in plastid (in Generation of superoxide radicals)
Leads on, in another pathway, to: Removal of superoxide radicals

Participating genes (6): NNU_00358-RA, NNU_03014-RA, NNU_03263-RA, NNU_16959-RA, NNU_23241-RA, NNU_23600-RA